Murein Recycling in bacterium 2013Ark19i 2013Arg14
Subsystem of EMBL GEMs bacterium 2013Ark19i 2013Arg14, a genome-scale metabolic model of bacterium 2013Ark19i 2013Arg14. It holds 20 reactions and 12 genes.
The model file names no subsystems; reactions are grouped by the subsystem or pathway that their identifiers have in BiGG, VMH, KEGG or MetaCyc, so a group may be only a fragment of its pathway.

1. GlcNAc-anhMurNAc transport in via proton symport (periplasm)
   N-Acetyl-D-glucosamine(anhydrous)N-Acetylmuramic acid [periplasm] + H+ [periplasm] => N-Acetyl-D-glucosamine(anhydrous)N-Acetylmuramic acid [cytosol] + H+ [cytosol]
   Genes: WP_092403230.1

2. N-Acetyl-D-glucosamine(anhydrous)N-Acetylmuramyl beta -1,4-N-acetylglucosaminidase
   N-Acetyl-D-glucosamine(anhydrous)N-Acetylmuramic acid + H2O => N-Acetyl-D-glucosamine + 1,6-anhydrous-N-Acetylmuramate  (cytosol)
   Genes: WP_092402543.1

3. N-acetylglucosamine kinase, EC 2.7.1.59
   N-Acetyl-D-glucosamine + ATP => N-Acetyl-D-glucosamine 6-phosphate + ADP + H+  (cytosol)

4. 1,6-anhydrous-N-Acetylmuramate kinase
   1,6-anhydrous-N-Acetylmuramate + ATP + H2O => N-acetylmuramate 6-phosphate + ADP + H+  (cytosol)
   Genes: WP_092402994.1

5. Murein D,D-endopeptidase (murein5px4p) (periplasm)
   H2O + Two disacharide linked murein units, pentapeptide crosslinked tetrapeptide (A2pm->D-ala) (middle of chain) => Two linked disacharide pentapeptide and tetrapeptide murein units (uncrosslinked, middle of chain)  (periplasm)
   Genes: WP_092402429.1

6. Murein D,D-endopeptidase (murein4px4px4p) (periplasm)
   H2O + Three disacharide linked murein units (tetrapeptide crosslinked tetrapeptide (A2pm->D-ala) & tetrapeptide corsslinked tetrapeptide (A2pm->D-ala)) (middle of chain) => Three disacharide linked murein units (tetrapeptide crosslinked tetrapeptide (A2pm->D-ala), one uncrosslinked tetrapaptide) (middle of chain)  (periplasm)
   Genes: WP_092402429.1

7. Murein lytic transglycosylase (murein4px4p4p) (periplasm)
   Three disacharide linked murein units (tetrapeptide crosslinked tetrapeptide (A2pm->D-ala), one uncrosslinked tetrapaptide) (middle of chain) => N-Acetyl-D-glucosamine(anhydrous)N-Acetylmuramyl-tetrapeptide + Two disacharide linked murein units, tetrapeptide corsslinked tetrapeptide (A2pm->D-ala) (middle of chain)  (periplasm)
   Genes: WP_092402113.1 or WP_092402661.1 or WP_092403208.1

8. GlcNAc-anhMurNAc tetrapeptide transport in via proton symport (periplasm)
   N-Acetyl-D-glucosamine(anhydrous)N-Acetylmuramyl-tetrapeptide [periplasm] + H+ [periplasm] => N-Acetyl-D-glucosamine(anhydrous)N-Acetylmuramyl-tetrapeptide [cytosol] + H+ [cytosol]
   Genes: WP_092403230.1

9. N-Acetyl-D-glucosamine(anhydrous)N-Acetylmuramyl-tetrapeptide beta -1,4-N-acetylglucosaminidase
   N-Acetyl-D-glucosamine(anhydrous)N-Acetylmuramyl-tetrapeptide + H2O => N-Acetyl-D-glucosamine + 1,6-anhydrous-N-Acetylmuramyl-tetrapeptide  (cytosol)
   Genes: WP_092402543.1

10. Anhydrous-N-Acetylmuramyl-tetrapeptide amidase
   1,6-anhydrous-N-Acetylmuramyl-tetrapeptide + H2O => L-alanine-D-glutamate-meso-2,6-diaminoheptanedioate-D-alanine + 1,6-anhydrous-N-Acetylmuramate  (cytosol)

11. UDP-N-acetylmuramate:L-alanyl-gamma-D-glutamyl-meso-diaminopimelate-D-alanine ligase
   L-alanine-D-glutamate-meso-2,6-diaminoheptanedioate-D-alanine + ATP + UDP-N-acetylmuramate => ADP + H+ + Phosphate + UDP-N-acetylmuramoyl-L-alanyl-D-gamma-glutamyl-meso-2,6-diaminopimelate-D-alanine  (cytosol)
   Genes: WP_092460236.1

12. UDP-N-acetylmuramoyl-L-alanyl-D-gamma-glutamyl-meso-2,6-diaminopimelate-D-alanine L,D-carboxypeptidase
   H2O + UDP-N-acetylmuramoyl-L-alanyl-D-gamma-glutamyl-meso-2,6-diaminopimelate-D-alanine => D-Alanine + UDP-N-acetylmuramoyl-L-alanyl-D-gamma-glutamyl-meso-2,6-diaminopimelate  (cytosol)

13. Murein D,D-endopeptidase (murein4px4p) (periplasm)
   H2O + Two disacharide linked murein units, tetrapeptide corsslinked tetrapeptide (A2pm->D-ala) (middle of chain) => Two linked disacharide tetrapeptide murein units (uncrosslinked, middle of chain)  (periplasm)
   Genes: WP_092402429.1

14. Murein lytic transglycosylase (murein4p4p) (periplasm)
   Two linked disacharide tetrapeptide murein units (uncrosslinked, middle of chain) => 2 N-Acetyl-D-glucosamine(anhydrous)N-Acetylmuramyl-tetrapeptide  (periplasm)
   Genes: WP_092402113.1 or WP_092402661.1 or WP_092403208.1

15. Murein L,D-endopeptidase (murein5px3p) (periplasm)
   H2O + Two disacharide linked murein units, pentapeptide corsslinked tripeptide (A2pm->A2pm) (middle of chain) => Two linked disacharide pentapeptide and tripeptide murein units (uncrosslinked, middle of chain)  (periplasm)
   Genes: WP_092401118.1 or WP_092401470.1 or WP_092402523.1 or WP_092402525.1

16. Murein lytic transglycosylase (murein3p3p) (periplasm)
   Two linked disacharide tripeptide murein units (uncrosslinked, middle of chain) => 2 N-Acetyl-D-glucosamine(anhydrous)N-Acetylmuramyl-tripeptide  (periplasm)
   Genes: WP_092402113.1 or WP_092402661.1 or WP_092403208.1

17. GlcNAc-anhMurNAc tripeptide transport in via proton symport (periplasm)
   N-Acetyl-D-glucosamine(anhydrous)N-Acetylmuramyl-tripeptide [periplasm] + H+ [periplasm] => N-Acetyl-D-glucosamine(anhydrous)N-Acetylmuramyl-tripeptide [cytosol] + H+ [cytosol]
   Genes: WP_092403230.1

18. N-Acetyl-D-glucosamine(anhydrous)N-Acetylmuramyl-tripeptide beta -1,4-N-acetylglucosaminidase
   N-Acetyl-D-glucosamine(anhydrous)N-Acetylmuramyl-tripeptide + H2O => N-Acetyl-D-glucosamine + 1,6-anhydrous-N-Acetylmuramyl-tripeptide  (cytosol)
   Genes: WP_092402543.1

19. Anhydrous-N-Acetylmuramyl-tripeptide amidase
   1,6-anhydrous-N-Acetylmuramyl-tripeptide + H2O => L-alanine-D-glutamate-meso-2,6-diaminoheptanedioate + 1,6-anhydrous-N-Acetylmuramate  (cytosol)

20. UDP-N-acetylmuramate:L-alanyl-gamma-D-glutamyl-meso-diaminopimelate ligase
   L-alanine-D-glutamate-meso-2,6-diaminoheptanedioate + ATP + UDP-N-acetylmuramate => ADP + H+ + Phosphate + UDP-N-acetylmuramoyl-L-alanyl-D-gamma-glutamyl-meso-2,6-diaminopimelate  (cytosol)
   Genes: WP_092460236.1

Genes: WP_092402543.1, WP_092403230.1, WP_092402994.1, WP_092402429.1, WP_092401118.1, WP_092401470.1, WP_092402523.1, WP_092402525.1, WP_092402113.1, WP_092402661.1, WP_092403208.1, WP_092460236.1